# Motor proteins - Solea senegalensis (Senegalese sole)
KEGG pathway ssen04814
Organism: Solea senegalensis (Senegalese sole) (Eukaryotes > Animals > Fishes > other Teleostei)
Derived from the reference map by orthology, which does not show that the pathway is active here.
Class: Cellular Processes > Cell motility

## Genes
* dctn1a (122767256): dynactin subunit 1a isoform X1 [K04648]
* actb2 (122759849): actin, cytoplasmic 2 [K05692]
* 122769161: actin, non-muscle 6.2 [K05692]
* actb1 (122770925): actin, cytoplasmic 1 [K05692]
* myl1 (122786502): myosin light chain 1, skeletal muscle isoform [K05738]
* tnnc1a (122776664): troponin C type 1a (slow) [K05865]
* 122776713: troponin C, slow skeletal and cardiac muscles-like [K05865]
* 122758068: tubulin alpha-1B chain-like [K07374]
* 122758957: tubulin alpha chain-like [K07374]
* 122760595: tubulin alpha chain-like [K07374]
* 122761255: tubulin alpha chain-like [K07374]
* 122761642: tubulin alpha-1C chain-like isoform X1 [K07374]
* 122761643: tubulin alpha-1C chain-like [K07374]
* 122761649: tubulin alpha-1C chain-like [K07374]
* 122764898: tubulin alpha chain-like [K07374]
* 122765523: tubulin alpha chain [K07374]
* 122765524: tubulin alpha-1C chain-like [K07374]
* 122765599: tubulin alpha-1A chain-like [K07374]
* 122776719: tubulin alpha-1C chain-like [K07374]
* tuba5 (122776901): tubulin alpha 5 [K07374]
* 122776957: tubulin alpha chain-like [K07374]
* 122777619: tubulin alpha chain [K07374]
* tuba1a (122777899): tubulin alpha-1A chain [K07374]
* 122777900: tubulin alpha chain-like [K07374]
* 122784312: tubulin alpha chain-like isoform X1 [K07374]
* 122787007: tubulin alpha-1B chain-like [K07374]
* zgc:65894 (122760822): tubulin beta-4B chain [K07375]
* tubb1 (122767621): tubulin beta-1 chain isoform X1 [K07375]
* tubb2b (122769788): tubulin beta-2b chain [K07375]
* tubb6 (122773393): tubulin, beta 6 class V isoform X1 [K07375]
* tubb5 (122774408): tubulin beta-5 chain [K07375]
* 122782687: tubulin beta chain-like isoform X1 [K07375]
* 122783365: tubulin beta-4B chain-like [K07375]
* 122784944: tubulin beta-4B chain-like isoform X1 [K07375]
* tubb4bl (122785027): tubulin beta-4B chain [K07375]
* 122785477: tubulin beta chain isoform X1 [K07375]
* 122785480: tubulin beta chain-like isoform X1 [K07375]
* 122785481: tubulin beta chain-like isoform X1 [K07375]
* 122785482: tubulin beta chain-like isoform X1 [K07375]
* 122785483: tubulin beta chain-like isoform X1 [K07375]
* 122785833: tubulin beta-4B chain-like isoform X1 [K07375]
* 122786158: tubulin beta chain-like [K07375]
* myo3b (122758432): myosin-IIIb isoform X1 [K08834; EC 2.7.11.1]
* myo3a (122767004): myosin-IIIa isoform X1 [K08834; EC 2.7.11.1]
* 122775046: tropomyosin alpha-4 chain-like isoform X1 [K09290]
* tpm3 (122786432): tropomyosin alpha-3 chain [K09290]
* myl2a (122767930): myosin regulatory light chain 2a [K10351]
* myl2b (122769809): myosin, light chain 2b, regulatory, cardiac, slow [K10351]
* 122770574: myosin-10 isoform X1 [K10352]
* 122770781: myosin-9-like [K10352]
* myh11a (122771267): myosin-11a isoform X1 [K10352]
* 122785073: myosin-11-like [K10352]
* 122785104: myosin-9-like isoform X1 [K10352]
* 122785292: myosin-10-like [K10352]
* myo1d (122759264): unconventional myosin-Id [K10356]
* myo1b (122759307): unconventional myosin-Ib isoform X1 [K10356]
* myo1ea (122762371): unconventional myosin-Ie isoform X1 [K10356]
* 122762473: unconventional myosin-Ie-like [K10356]
* 122770009: unconventional myosin-Ih-like [K10356]
* 122773166: unconventional myosin-Ic-like isoform X1 [K10356]
* myo1eb (122775192): myosin IEb [K10356]
* myo1ca (122779483): unconventional myosin-Ic [K10356]
* myo1f (122781094): unconventional myosin-If [K10356]
* myo1g (122786198): unconventional myosin-Ig [K10356]
* myo1hb (122787008): unconventional myosin-Ih [K10356]
* myo5b (122758217): unconventional myosin-Vb isoform X1 [K10357]
* myo5aa (122772402): unconventional myosin-Va isoform X1 [K10357]
* 122775548: unconventional myosin-Va-like [K10357]
* myo5c (122775549): unconventional myosin-Vc [K10357]
* si:dkey-110c1.10 (122780988): unconventional myosin-Va [K10357]
* myo6b (122783473): myosin VIb isoform X1 [K10358]
* myo6a (122784332): myosin VIa isoform X1 [K10358]
* myo7aa (122762167): myosin VIIAa [K10359]
* 122779379: unconventional myosin-VIIa-like isoform X1 [K10359]
* myo9aa (122772236): unconventional myosin-IXAa isoform X1 [K10360]
* myo9bl (122780514): unconventional myosin-IXb isoform X1 [K10360]
* myo15b (122759529): unconventional myosin-XV [K10361]
* myo15ab (122770620): unconventional myosin-XV [K10361]
* myo15aa (122784957): unconventional myosin-XV [K10361]
* 122758513: unconventional myosin-XVIIIb-like isoform X1 [K10362]
* 122773623: unconventional myosin-XVIIIa-like isoform X1 [K10362]
* 122779530: unconventional myosin-XVIIIa-like isoform X1 [K10362]
* 122768837: F-actin-capping protein subunit alpha-1-like [K10364]
* 122776296: F-actin-capping protein subunit alpha-2 [K10364]
* 122777363: F-actin-capping protein subunit alpha-1-like [K10364]
* capzb (122767853): F-actin-capping protein subunit beta isoform X1 [K10365]
* 122765962: troponin I, slow skeletal muscle-like [K10371]
* 122775919: troponin I, slow skeletal muscle-like [K10371]
* 122775921: troponin I, slow skeletal muscle-like [K10371]
* 122775922: troponin I, slow skeletal muscle-like [K10371]
* 122775923: troponin I, slow skeletal muscle-like [K10371]
* tnni1a (122776740): troponin I, slow skeletal muscle isoform X1 [K10371]
* tnnt1 (122785167): troponin T, slow skeletal muscle isoform X1 [K10372]
* tpma (122772201): tropomyosin alpha-1 chain isoform X1 [K10373]
* tpm1 (122775586): tropomyosin alpha-1 chain isoform X1 [K10373]
* 122758292: tropomyosin beta chain isoform X1 [K10374]
* 122761590: tropomyosin alpha-1 chain-like isoform X1 [K10375]
* tpm4a (122780379): tropomyosin 4a isoform X1 [K10375]
* tubg1 (122784936): tubulin gamma-1 chain [K10389]
* 122773492: tubulin delta chain-like [K10390]
* 122774018: tubulin delta chain-like [K10390]
* tube1 (122775448): tubulin epsilon chain isoform X1 [K10391]
* kif1ab (122766092): kinesin-like protein KIF1A isoform X1 [K10392]
* kif1ca (122766098): kinesin-like protein KIF1C [K10392]
* kif1b (122776821): kinesin-like protein KIF1B isoform X1 [K10392]
* kif1aa (122780481): kinesin-like protein KIF1A isoform X1 [K10392]
* 122758096: kinesin-like protein KIF2A isoform X1 [K10393]
* 122762081: kinesin-like protein KIF2A [K10393]
* 122769215: kinesin-like protein KIF24 [K10393]
* 122769373: kinesin-like protein KIF2A isoform X1 [K10393]
* 122778805: kinesin-like protein KIF2A [K10393]
* kif2c (122782092): kinesin-like protein KIF2C isoform X1 [K10393]
* 122784517: kinesin-like protein KIF24 [K10393]
* kif3a (122778165): kinesin-like protein KIF3A isoform X1 [K10394]
* 122786751: kinesin-like protein KIF3A [K10394]
* kif4 (122780055): kinesin family member 4 [K10395]
* 122765163: kinesin heavy chain-like [K10396; EC 5.6.1.3]
* 122765371: kinesin heavy chain-like [K10396; EC 5.6.1.3]
* 122767482: kinesin-1 heavy chain-like isoform X1 [K10396; EC 5.6.1.3]
* 122767963: kinesin heavy chain-like [K10396; EC 5.6.1.3]
* 122772142: kinesin-1 heavy chain [K10396; EC 5.6.1.3]
* kif5ab (122775499): kinesin heavy chain isoform X1 [K10396; EC 5.6.1.3]
* kif5aa (122776954): kinesin family member 5Aa isoform X1 [K10396; EC 5.6.1.3]
* kif6 (122783230): kinesin-like protein KIF6 [K10397]
* kif11 (122786711): kinesin-like protein KIF11 [K10398]
* kif15 (122783429): kinesin-like protein KIF15-A [K10400]
* kif18a (122772817): kinesin-like protein KIF18A isoform X1 [K10401]
* kif20a (122779415): kinesin-like protein KIF20A isoform X1 [K10402]
* zgc:56231 (122780554): kinesin-like protein KIF20A [K10402]
* 122781767: kinesin-like protein KIF20B isoform X1 [K10402]
* kif22 (122759369): kinesin-like protein KIF22 [K10403]
* kif26ba (122772514): kinesin-like protein KIF26B [K10404]
* kif26ab (122782942): kinesin-like protein KIF26A isoform X1 [K10404]
* kif26bb (122784147): kinesin-like protein KIF26B isoform X1 [K10404]
* kifc1 (122786526): kinesin-like protein KIFC1 isoform X1 [K10405; EC 5.6.1.4]
* kifc3 (122772371): kinesin-like protein KIFC3 [K10406]
* si:ch211-257p13.3 (122775150): kinesin-like protein KIFC3 [K10406]
* 122775654: kinesin-like protein KIN-14E [K10406]
* klc2 (122766466): kinesin light chain 2 [K10407]
* 122773543: kinesin light chain 1-like [K10407]
* klc1b (122781583): kinesin light chain 1b isoform X1 [K10407]
* klc1a (122782518): LOW QUALITY PROTEIN: kinesin light chain 1 [K10407]
* 122758822: dynein axonemal heavy chain 3-like [K10408]
* 122759448: dynein axonemal heavy chain 9-like isoform X1 [K10408]
* si:dkey-233k19.3 (122760637): LOW QUALITY PROTEIN: dynein axonemal heavy chain 11 [K10408]
* dnah7 (122765030): dynein axonemal heavy chain 7 isoform X1 [K10408]
* dnah2 (122766783): dynein axonemal heavy chain 2 [K10408]
* dnah10 (122769896): dynein axonemal heavy chain 10 isoform X1 [K10408]
* dnah6 (122770488): LOW QUALITY PROTEIN: dynein axonemal heavy chain 6 [K10408]
* dnah1 (122770926): dynein axonemal heavy chain 1 isoform X1 [K10408]
* dnah9l (122772825): dynein axonemal heavy chain 11 [K10408]
* dnah5 (122774527): dynein axonemal heavy chain 5 isoform X1 [K10408]
* dnah12 (122777979): dynein axonemal heavy chain 12 [K10408]
* dnah5l (122780959): dynein axonemal heavy chain 8 isoform X1 [K10408]
* 122786381: dynein axonemal heavy chain 3-like [K10408]
* 122786806: dynein axonemal heavy chain 3-like [K10408]
* 122786827: dynein axonemal heavy chain 3-like [K10408]
* dnai1.2 (122768399): dynein, axonemal, intermediate chain 1, paralog 2 isoform X1 [K10409]
* 122768493: dynein axonemal intermediate chain 1-like isoform X1 [K10409]
* 122759978: axonemal dynein light intermediate polypeptide 1-like [K10410]
* dnali1 (122775218): axonemal dynein light intermediate polypeptide 1 [K10410]
* 122782147: axonemal dynein light intermediate polypeptide 1-like [K10410]
* dnal1 (122782416): dynein axonemal light chain 1 isoform X1 [K10411]
* 122770546: dynein axonemal light chain 4 [K10412]
* dync1h1 (122783249): cytoplasmic dynein 1 heavy chain 1 isoform X1 [K10413]
* dync2h1 (122773195): cytoplasmic dynein 2 heavy chain 1 isoform X1 [K10414]
* dync1i2a (122758102): dynein, cytoplasmic 1, intermediate chain 2a isoform X1 [K10415]
* 122768964: dynein, cytoplasmic 1, intermediate chain 2a-like isoform X1 [K10415]
* dync1i1a (122786569): cytoplasmic dynein 1 intermediate chain 1 isoform X1 [K10415]
* dync1li2 (122772678): cytoplasmic dynein 1 light intermediate chain 2 isoform X1 [K10416]
* dync1li1 (122786599): cytoplasmic dynein 1 light intermediate chain 1 [K10416]
* dync2li1 (122778325): cytoplasmic dynein 2 light intermediate chain 1 [K10417]
* dynll1 (122770115): dynein light chain 1, cytoplasmic [K10418]
* dynll2a (122772945): dynein, light chain, LC8-type 2a [K10418]
* 122779002: dynein light chain 2, cytoplasmic-like [K10418]
* dynll2b (122779888): dynein, light chain, LC8-type 2b [K10418]
* dynlrb1 (122768357): dynein light chain roadblock-type 1 [K10419]
* 122761313: dynein light chain Tctex-type 3-like [K10420]
* 122765196: dynein light chain Tctex-type 3-like [K10420]
* dynlt1b (122784270): dynein light chain Tctex-type 1 [K10420]
* dctn2 (122776021): dynactin subunit 2 isoform X1 [K10424]
* dctn3 (122775203): dynactin subunit 3 [K10425]
* dctn4 (122778562): dynactin subunit 4 isoform X1 [K10426]
* dctn5 (122785061): dynactin subunit 5 [K10427]
* dctn6 (122766841): dynactin subunit 6 [K10428]
* 122770868: dynactin subunit 6-like [K10428]
* dnai2b (122764884): dynein axonemal intermediate chain 2 [K11143]
* cenpe (122784330): centromeric protein E [K11498]
* 122777316: troponin C, skeletal muscle isoform X1 [K12042]
* tnnc2.2 (122777320): troponin C, skeletal muscle [K12042]
* 122772273: troponin I, fast skeletal muscle-like isoform X1 [K12043]
* tnni2a.1 (122776092): troponin I type 2a (skeletal, fast), tandem duplicate 1 [K12043]
* 122776093: troponin I, fast skeletal muscle-like [K12043]
* 122776094: troponin I, fast skeletal muscle-like [K12043]
* 122776095: troponin I, fast skeletal muscle-like [K12043]
* 122776096: troponin I, fast skeletal muscle-like [K12043]
* 122776097: troponin I, fast skeletal muscle-like [K12043]
* tnnt2e (122765955): troponin T2e, cardiac isoform X1 [K12045]
* tnnt2c (122766146): troponin T2c, cardiac [K12045]
* 122768691: troponin T, cardiac muscle isoforms-like isoform X1 [K12045]
* tnnt2d (122775601): troponin T2d, cardiac [K12045]
* tnnt2a (122776675): troponin T type 2a (cardiac) isoform X1 [K12045]
* 122772488: troponin T, fast skeletal muscle isoforms-like isoform X1 [K12046]
* 122776089: troponin T, fast skeletal muscle isoforms-like isoform X1 [K12046]
* 122764408: actin, alpha skeletal muscle B-like [K12313]
* 122764899: actin, alpha skeletal muscle B-like [K12313]
* acta1b (122772298): actin alpha 1, skeletal muscle b [K12314]
* 122782779: actin, alpha cardiac muscle [K12314]
* 122782840: actin, alpha cardiac muscle 1 [K12314]
* actc1a (122784046): actin, alpha cardiac muscle 1a [K12314]
* myo10l3 (122765496): unconventional myosin-X isoform X1 [K12559]
* myo10 (122773104): unconventional myosin-X [K12559]
* myo10l1 (122782747): unconventional myosin-X isoform X1 [K12559]
* myl13 (122762329): myosin, light chain 13 [K12749]
* 122787122: myosin light chain 4-like [K12750]
* 122760457: myosin light polypeptide 6 isoform X1 [K12751]
* myl6 (122768777): myosin light polypeptide 6 [K12751]
* 122777124: myosin light polypeptide 6-like [K12751]
* 122787044: myosin light chain 5-like [K12753]
* myl7 (122769014): myosin regulatory light chain 2, atrial isoform [K12754]
* myl9b (122768248): myosin regulatory light polypeptide 9b [K12755]
* 122760885: myosin regulatory light polypeptide 9 [K12757]
* myl12.1 (122771240): myosin, light chain 12, genome duplicate 1 [K12757]
* myl12.2 (122780707): myosin, light chain 12, genome duplicate 2 [K12757]
* 122759673: myosin regulatory light chain 2, skeletal muscle isoform-like [K12758]
* mylpfa (122784999): myosin light chain, phosphorylatable, fast skeletal muscle a [K12758]
* stard9 (122762616): StAR-related lipid transfer protein 9 [K16491]
* hook3 (122758338): protein Hook homolog 3 isoform X1 [K16536]
* actr1b (122758300): actin related protein 1B [K16575]
* actr10 (122784610): actin-related protein 10 [K16576]
* si:ch211-235m3.5 (122760608): BICD family-like cargo adapter [K16756]
* bicdl1 (122769875): BICD family-like cargo adapter [K16756]
* bicdl2 (122779347): BICD family-like cargo adapter [K16756]
* kif23 (122760525): kinesin-like protein KIF23 isoform X1 [K17387]
* 122772774: kinesin-like protein KIF23 isoform X1 [K17387]
* myo16 (122761024): unconventional myosin-XVI isoform X1 [K17481]
* myh6 (122760309): myosin-6 [K17751]
* 122762587: myosin-7-like [K17751]
* 122762684: myosin-7-like [K17751]
* 122762790: myosin-7-like [K17751]
* 122766297: myosin-7 [K17751]
* 122766300: myosin-7-like [K17751]
* kif13ba (122772255): kinesin-like protein KIF13B isoform X1 [K17914]
* kif13a (122774456): kinesin-like protein KIF13A isoform X1 [K17914]
* 122783891: kinesin-like protein KIF13B isoform X1 [K17914]
* kif14 (122781209): kinesin-like protein KIF14 [K17915]
* kif16ba (122770817): kinesin-like protein KIF16B isoform X1 [K17916]
* kif16bb (122781568): uncharacterized protein kif16bb [K17916]
* kif25 (122784398): kinesin-like protein KIF25 [K18627]
* kif7 (122772753): kinesin-like protein kif7 [K18806]
* 122758649: kinesin-like protein KIF3B [K20196]
* kif3b (122777425): kinesin-like protein KIF3B [K20196]
* 122782699: kinesin-like protein KIF3B [K20197]
* 122784041: kinesin-like protein KIF3C [K20197]
* kif17 (122768385): kinesin-like protein KIF17 isoform X1 [K20198]
* myo7ba (122780550): unconventional myosin-VIIa [K21868]
* 122780883: unconventional myosin-VIIb-like isoform X1 [K21868]
* 122766565: kinesin-like protein KIF21A isoform X1 [K24185]
* kif21b (122767558): kinesin-like protein KIF21B isoform X1 [K24185]
* kif21a (122775587): kinesin-like protein KIF21A isoform X1 [K24185]
* 122769110: kinesin-like protein KIF27 [K24186]
* 122760699: myosin heavy chain, fast skeletal muscle-like isoform X1 [K24220]
* 122760700: myosin heavy chain, fast skeletal muscle-like [K24220]
* 122760710: myosin heavy chain, fast skeletal muscle [K24220]
* 122760952: myosin heavy chain, fast skeletal muscle-like [K24220]
* 122764900: myosin heavy chain, fast skeletal muscle-like [K24220]
* 122767967: myosin heavy chain, fast skeletal muscle-like [K24220]
* 122768178: myosin heavy chain, fast skeletal muscle-like [K24220]
* myh7ba (122768443): LOW QUALITY PROTEIN: myosin, heavy chain 7B, cardiac muscle, beta a [K24220]
* 122775675: myosin heavy chain, fast skeletal muscle-like isoform X1 [K24220]
* 122775677: myosin heavy chain, fast skeletal muscle-like [K24220]
* 122775678: myosin heavy chain, fast skeletal muscle-like [K24220]
* 122775680: myosin heavy chain, fast skeletal muscle-like isoform X1 [K24220]
* 122777266: myosin-7B-like [K24220]
* 122784909: myosin heavy chain, fast skeletal muscle-like isoform X1 [K24220]
* dnai3 (122781349): dynein axonemal intermediate chain 3 [K24722]
* dnai4 (122766912): dynein axonemal intermediate chain 4 isoform X1 [K24723]
* 122768711: kinesin-associated protein 3 [K25388]
* dynlt5 (122761569): dynein light chain Tctex-type 5 isoform X1 [K25421]
* 122779154: unconventional myosin-XIX [K25838]
* kif19 (122759148): kinesin-like protein KIF19 [K26157]
